Glycogen biosynthesis in Peptoclostridium acidaminophilum DSM 3953

Class: Glycan biosynthesis. Proteins placed by automatic annotation (unreviewed entries).

Member: glucose-1-phosphate adenylyltransferase (EC 2.7.7.27). Genes: glgC (EAL2_c09200, W8T389)
  alpha-D-glucose 1-phosphate + ATP + H(+) = ADP-alpha-D-glucose + diphosphate [RHEA:12120]
Member: starch synthase (EC 2.4.1.21). Genes: glgA (EAL2_c09220, W8U5L5)
  [(1->4)-alpha-D-glucosyl](n) + ADP-alpha-D-glucose = [(1->4)-alpha-D-glucosyl](n+1) + ADP + H(+) [RHEA:18189]
